Pathway: Porphyrin metabolism - Pontimicrobium sp. SW4
KEGG pathway pons00860
Organism: Pontimicrobium sp. SW4 (Prokaryotes > Bacteria > Bacteroidota > Pontimicrobium)
Genes are placed on KEGG's reference pathway by orthology. The organism may not use every step.
Only part of this genome's gene assignments is listed here.
Class: Metabolism > Metabolism of cofactors and vitamins

Reactions:
  5-Aminolevulinate => Porphobilinogen. 2 5-Aminolevulinate <=> Porphobilinogen + 2 H2O (R00036, EC 4.2.1.24). Catalysed by porphobilinogen synthase: hemB (ABGB03_13785).
  Uroporphyrinogen III => Coproporphyrinogen III. Uroporphyrinogen III <=> Coproporphyrinogen III + 4 CO2 (R03197, EC 4.1.1.37). Catalysed by uroporphyrinogen decarboxylase: hemE (ABGB03_13765).
  Uroporphyrinogen I => Coproporphyrinogen I. Uroporphyrinogen I <=> Coproporphyrinogen I + 4 CO2 (R04972, EC 4.1.1.37). Catalysed by uroporphyrinogen decarboxylase: hemE.
